FMN biosynthesis in Roseiflexus castenholzii DSM 13941

Class: Cofactor biosynthesis. Proteins placed by automatic annotation (unreviewed entries).

Sub-pathway: FMN from riboflavin (ATP route)
Step 1 of 1: riboflavin kinase (EC 2.7.1.26); FAD synthase (EC 2.7.7.2). Genes: Rcas_1127 (A7NIC6)
  riboflavin + ATP = FMN + ADP + H(+) [RHEA:14357]
  FMN + ATP + H(+) = FAD + diphosphate [RHEA:17237]
